7,8-dihydroneopterin triphosphate biosynthesis in Lysinibacter cavernae

Class: Cofactor biosynthesis. Proteins placed by automatic annotation (unreviewed entries).

Sub-pathway: 7,8-dihydroneopterin triphosphate from GTP
Step 1 of 1: GTP cyclohydrolase I (EC 3.5.4.16). Genes: folE (FHX76_002178, A0A7X5R2G3)
  GTP + H2O = 7,8-dihydroneopterin 3'-triphosphate + formate + H(+) [RHEA:17473]
